Pathway: Pentose phosphate pathway - Quatrionicoccus australiensis
KEGG pathway qau00030
Organism: Quatrionicoccus australiensis (Prokaryotes > Bacteria > Betaproteobacteria > Quatrionicoccus)
Projected from a reference pathway through KEGG orthologs, so not all of it need apply to this organism.
Class: Metabolism > Carbohydrate metabolism

The pentose phosphate pathway is a process of glucose turnover that produces NADPH as reducing equivalents and pentoses as essential parts of nucleotides. There are two different phases in the pathway. One is irreversible oxidative phase in which glucose-6P is converted to ribulose-5P by oxidative decarboxylation, and NADPH is generated. The other is reversible non-oxidative phase in which phosphorylated sugars are interconverted to generate xylulose-5P, ribulose-5P, and ribose-5P. Phosphoribosyl pyrophosphate (PRPP) formed from ribose-5P is an activated compound used in the biosynthesis of histidine and purine/pyrimidine nucleotides. This pathway map also shows the Entner-Doudoroff pathway where 6-P-gluconate is dehydrated and then cleaved into pyruvate and glyceraldehyde-3P.

Pentose phosphate pathway, non-oxidative phase, fructose-6P => ribose-5P (module M00007, complete in this genome):
(1) D-Fructose 6-phosphate + D-Glyceraldehyde 3-phosphate <=> D-Erythrose 4-phosphate + D-Xylulose 5-phosphate (R01067, EC 2.2.1.1). Catalysed by transketolase: tkt (KI612_03190), tkt (KI612_03250).
(2) D-Erythrose 4-phosphate + D-Fructose 6-phosphate <=> Sedoheptulose 7-phosphate + D-Glyceraldehyde 3-phosphate. Sedoheptulose 7-phosphate + D-Glyceraldehyde 3-phosphate <=> D-Erythrose 4-phosphate + D-Fructose 6-phosphate (R08575, EC 2.2.1.2). Catalysed by transaldolase: tal (KI612_09795).
(3) Sedoheptulose 7-phosphate + D-Glyceraldehyde 3-phosphate <=> D-Ribose 5-phosphate + D-Xylulose 5-phosphate (R01641, EC 2.2.1.1). Catalysed by transketolase: tkt.
(4) D-Xylulose 5-phosphate <=> D-Ribulose 5-phosphate. D-Ribulose 5-phosphate <=> D-Xylulose 5-phosphate (R01529, EC 5.1.3.1). Catalysed by ribulose-phosphate 3-epimerase: rpe (KI612_16885), rpe (KI612_03205).
(5) D-Ribulose 5-phosphate <=> D-Ribose 5-phosphate. D-Ribose 5-phosphate <=> D-Ribulose 5-phosphate (R01056, EC 5.3.1.6). Catalysed by ribose 5-phosphate isomerase A: rpiA (KI612_03335).

Pentose phosphate pathway (Pentose phosphate cycle) (module M00004, partly present):
(1) beta-D-Glucose 6-phosphate => D-Glucono-1,5-lactone 6-phosphate. Reaction R02736 or R10907. No gene is listed for this step.
(2) D-Glucono-1,5-lactone 6-phosphate => 6-Phospho-D-gluconate. Reaction R02035. No gene is listed for this step.
(3) 6-Phospho-D-gluconate => D-Ribulose 5-phosphate. Reaction R01528 or R10221. No gene is listed for this step.
(4) D-Ribulose 5-phosphate <=> D-Xylulose 5-phosphate. Reaction R01529 (rpe), as in step 4 of module M00007.
(5) From the product of step 3: D-Ribulose 5-phosphate <=> D-Ribose 5-phosphate. Reaction R01056 (rpiA), as in step 5 of module M00007.
(6) D-Ribose 5-phosphate + D-Xylulose 5-phosphate <=> Sedoheptulose 7-phosphate + D-Glyceraldehyde 3-phosphate. Reaction R01641 (tkt), as in step 3 of module M00007.
(7) Sedoheptulose 7-phosphate + D-Glyceraldehyde 3-phosphate <=> D-Erythrose 4-phosphate + D-Fructose 6-phosphate. Reaction R08575 (tal), as in step 2 of module M00007.
(8) D-Erythrose 4-phosphate + D-Xylulose 5-phosphate <=> D-Fructose 6-phosphate + D-Glyceraldehyde 3-phosphate. Reaction R01067 (tkt), as in step 1 of module M00007.
(9) D-Fructose 6-phosphate <=> alpha-D-Glucose 6-phosphate. alpha-D-Glucose 6-phosphate <=> D-Fructose 6-phosphate (R13199, EC 5.3.1.9). Catalysed by glucose-6-phosphate isomerase: pgi (KI612_17205).
(10) alpha-D-Glucose 6-phosphate <=> beta-D-Glucose 6-phosphate (R02739, EC 5.3.1.9). Catalysed by glucose-6-phosphate isomerase: pgi.

Formaldehyde assimilation, ribulose monophosphate pathway (module M00345, partly present):
(1) D-Ribulose 5-phosphate + Formaldehyde <=> D-arabino-Hex-3-ulose 6-phosphate. Reaction R05338. No gene is listed for this step.
(2) D-arabino-Hex-3-ulose 6-phosphate <=> D-Fructose 6-phosphate. Reaction R05339. No gene is listed for this step.
(3) D-Fructose 6-phosphate => D-Fructose 1,6-bisphosphate. ATP + D-Fructose 6-phosphate <=> ADP + D-Fructose 1,6-bisphosphate (R00756, EC 2.7.1.11). Catalysed by ATP-dependent phosphofructokinase / diphosphate-dependent phosphofructokinase: KI612_05625.
(4) D-Fructose 1,6-bisphosphate <=> D-Glyceraldehyde 3-phosphate. D-Fructose 1,6-bisphosphate <=> Glycerone phosphate + D-Glyceraldehyde 3-phosphate (R01068, EC 4.1.2.13). Catalysed by fructose-bisphosphate aldolase, class II: fba (KI612_03200), fba (KI612_03215).

Further reactions:
  D-Ribose 5-phosphate <=> 5-Phospho-alpha-D-ribose 1-diphosphate. ATP + D-Ribose 5-phosphate <=> AMP + 5-Phospho-alpha-D-ribose 1-diphosphate (R01049, EC 2.7.6.1). Catalysed by ribose-phosphate pyrophosphokinase: KI612_02745.
  D-Xylulose 5-phosphate => D-Glyceraldehyde 3-phosphate. D-Xylulose 5-phosphate + Orthophosphate <=> Acetyl phosphate + D-Glyceraldehyde 3-phosphate + H2O (R01621, EC 4.1.2.9). Catalysed by xylulose-5-phosphate/fructose-6-phosphate phosphoketolase: KI612_09790.
  D-Fructose 6-phosphate <=> D-Fructose 1,6-bisphosphate. Diphosphate + D-Fructose 6-phosphate <=> Orthophosphate + D-Fructose 1,6-bisphosphate (R00764, EC 2.7.1.90). Catalysed by ATP-dependent phosphofructokinase / diphosphate-dependent phosphofructokinase: KI612_05625.
  D-Fructose 1,6-bisphosphate => D-Fructose 6-phosphate. D-Fructose 1,6-bisphosphate + H2O <=> D-Fructose 6-phosphate + Orthophosphate (R00762, EC 3.1.3.11). Catalysed by fructose-1,6-bisphosphatase I / sedoheptulose-1,7-bisphosphatase: KI612_03180; fructose-1,6-bisphosphatase I: KI612_03260.
  alpha-D-Glucose 6-phosphate <=> beta-D-Fructose 6-phosphate (R02740, EC 5.3.1.9). Catalysed by glucose-6-phosphate isomerase: pgi.
  alpha-D-Ribose 1-phosphate <=> D-Ribose 5-phosphate (R01057, EC 5.4.2.2). Catalysed by phosphoglucomutase: pgm (KI612_13465); phosphomannomutase / phosphoglucomutase: KI612_13345.

Modules complete in this genome:
  PRPP biosynthesis, ribose-5P => PRPP (M00005)
  Pentose phosphate pathway, non-oxidative phase, fructose-6P => ribose-5P (M00007)
